Organism: Helianthus annuus
Source: MapMan bin assignment (PLAZA 5.0)

Genes assigned to this bin (2):
- HanXRQChr10g0306821
- HanXRQChr11g0329411

MapMan bin: Amino acid metabolism > biosynthesis > shikimate family > tryptophan > indole-3-glycerol phosphate synthase
Identifier: 4.1.5.3.4
Parent bin: Amino acid metabolism > biosynthesis > shikimate family > tryptophan
